EMBL GEMs Poseidonocella sedimentorum KMM 9023 NRIC 0796 JCM 17311 KCTC 23692: Reactions with no subsystem
Organism: Poseidonocella sedimentorum KMM 9023 NRIC 0796 JCM 17311 KCTC 23692
13 reactions and 10 genes.

reaction | equation | compartment | EC | gene rule | PMID
Alcohol dehydrogenase (propanol) | NAD+ + 1-Propanol <-> H+ + NADH + Propanal | cytosol | 1.1.1.202 | WP_092080942.1 | -
Arsenate reductase (thioredoxin) | Arsenate + Reduced thioredoxin -> Arsenite + H2O + Oxidized thioredoxin | cytosol | 1.20.4.4 | WP_092076007.1 | -
3 hydroxyacyl CoA dehydratase  3 hydroxydodecanoyl CoA | (S)-3-Hydroxydodecanoyl-CoA <-> H2O + Trans Dodec 2 enoyl CoA | cytosol | - | WP_092081047.1 | -
Glutaredoxin reductase | Glutaredoxin (oxidized) + 2 Reduced glutathione -> Glutaredoxin (reduced) + Oxidized glutathione | cytosol | 1.8.4.2 | WP_092076737.1 | -
SCYSSL | 2 Reduced glutathione + S-Sulfo-L-cysteine <-> L-Cysteine + Oxidized glutathione + H+ + Sulfite | cytosol | - | - | -
Biomass reaction | 0.000215957 10-Formyltetrahydrofolate + 0.497466 L-Alanine + 0.000215957 S-Adenosyl-L-methionine + 0.286451 L-Arginine + 0.233442 L-Asparagine + 0.233442 L-Aspartate + 52.4155 ATP + 0.00504062 Calcium + 0.00504062 Chloride + 0.000557809 CoA + 9.68419e-05 Co2+ + 0.129292 CTP + 0.000686609 Cu2+ + 0.0886878 L-Cysteine + 0.0253397 DATP + 0.0261638 DCTP + 0.0261638 DGTP + 0.0253397 DTTP + 0.000215957 FAD + 0.00650293 Fe2+ + 0.00756142 Fe3+ + 0.254849 L-Glutamine + 0.254849 L-Glutamate + 0.59329 Glycine + 0.208303 GTP + 47.0666 H2O + 0.0917461 L-Histidine + 0.281354 L-Isoleucine + 0.189029 Potassium + 0.436303 L-Leucine + 0.332324 L-Lysine + 0.148832 L-Methionine + 0.00840103 Magnesium + 0.000215957 5,10-Methylenetetrahydrofolate + 0.000669178 Mn2+ + 9.68419e-05 Menaquinol 8 + 0.00177318 NAD+ + 0.000432883 NADP+ + 0.179414 L-Phenylalanine + 0.214074 L-Proline + 0.000215957 Pyridoxal 5'-phosphate + 0.000215957 Riboflavin + 0.208977 L-Serine + 0.004201 Sulfate + 0.000215957 5,6,7,8-Tetrahydrofolate + 0.000215957 Thiamine diphosphate + 0.245675 L-Threonine + 0.0550478 L-Tryptophan + 0.133541 L-Tyrosine + 0.0968419 Undecaprenyl-diphospho-N-acetylmuramoyl-(N-acetylglucosamine)-L-ala-D-glu-meso-2,6-diaminopimeloyl-D-ala-D-ala + 0.139553 UTP + 0.409798 L-Valine + 0.000330231 Zinc -> 52.2462 ADP + 52.2462 H+ + 52.242 Phosphate + 0.749462 Diphosphate | cytosol | - | - | -
3 hydroxyacyl CoA dehydrogenase  acetoacetyl CoA | Acetoacetyl-CoA + H+ + NADH <-> NAD+ + S 3 Hydroxybutyryl CoA | cytosol | - | WP_092082331.1 | -
3 hydroxyacyl CoA dehydratase  3 hydroxybutanoyl CoA | S 3 Hydroxybutyryl CoA <-> Crotonoyl-CoA + H2O | cytosol | - | WP_092081047.1 | -
Hydroxymethylglutaryl CoA synthase (ir) | Acetoacetyl-CoA + Acetyl-CoA + H2O -> CoA + H+ + Hydroxymethylglutaryl CoA | cytosol | 2.3.3.10 | WP_092082767.1 | -
Hydroxymethylglutaryl CoA reductase (ir) | 2 H+ + 2 NADPH + Hydroxymethylglutaryl CoA -> CoA + 2 NADP+ + R Mevalonate | cytosol | 1.1.1.34 | WP_092082769.1 | -
Phosphoglycerate kinase | 3-Phospho-D-glyceroyl phosphate + ADP <-> 3-Phospho-D-glycerate + ATP | cytosol | - | WP_092078131.1 | -
Phosphoglycerate mutase | 3-Phospho-D-glycerate <-> D-Glycerate 2-phosphate | cytosol | 5.4.2.12 | WP_092076430.1 | -
Xylose isomerase | D-Fructose -> D-Glucose | cytosol | 5.3.1.5 | WP_092081862.1 | -